Pathway: Fatty acid biosynthesis - Polaribacter pectinis
KEGG pathway ppec00061
Organism: Polaribacter pectinis (Prokaryotes > Bacteria > Bacteroidota > Polaribacter)
Genes are placed on KEGG's reference pathway by orthology. The organism may not use every step.
Only part of this genome's gene assignments is listed here.
Class: Metabolism > Lipid metabolism

[Fatty acid biosynthesis, elongation (module M00083, complete in this genome)]
(1) Acetyl-[acyl-carrier protein] + Malonyl-[acyl-carrier protein] => Acetoacetyl-[acp]. Acetyl-[acyl-carrier protein] + Malonyl-[acyl-carrier protein] <=> Acetoacetyl-[acp] + CO2 + Acyl-carrier protein (R04355, EC 2.3.1.179, 2.3.1.41). Catalysed by 3-oxoacyl-[acyl-carrier-protein] synthase I: H9W90_12405; 3-oxoacyl-[acyl-carrier-protein] synthase II: fabF (H9W90_12350).
(2) Acetoacetyl-[acp] <=> (3R)-3-Hydroxybutanoyl-[acyl-carrier protein]. (3R)-3-Hydroxybutanoyl-[acyl-carrier protein] + NADP+ <=> Acetoacetyl-[acp] + NADPH + H+ (R04533, EC 1.1.1.100). Catalysed by 3-oxoacyl-[acyl-carrier protein] reductase: H9W90_01530, fabG (H9W90_07140), H9W90_08145.
(3) (3R)-3-Hydroxybutanoyl-[acyl-carrier protein] <=> But-2-enoyl-[acyl-carrier protein]. (3R)-3-Hydroxybutanoyl-[acyl-carrier protein] <=> But-2-enoyl-[acyl-carrier protein] + H2O (R04428, EC 4.2.1.59). Catalysed by 3-hydroxyacyl-[acyl-carrier-protein] dehydratase: H9W90_12410; UDP-3-O-[3-hydroxymyristoyl] N-acetylglucosamine deacetylase / 3-hydroxyacyl-[acyl-carrier-protein] dehydratase: H9W90_07170.
(4) But-2-enoyl-[acyl-carrier protein] <=> Butyryl-[acp]. Butyryl-[acp] + NAD+ <=> But-2-enoyl-[acyl-carrier protein] + NADH + H+ (R04429, EC 1.3.1.9). Catalysed by enoyl-[acyl-carrier protein] reductase / trans-2-enoyl-CoA reductase (NAD+): H9W90_02600; enoyl-[acyl-carrier protein] reductase II: H9W90_03375.
(5) Butyryl-[acp] + Malonyl-[acyl-carrier protein] => 3-Oxohexanoyl-[acp]. Butyryl-[acp] + Malonyl-[acyl-carrier protein] <=> 3-Oxohexanoyl-[acp] + CO2 + Acyl-carrier protein (R04952, EC 2.3.1.179, 2.3.1.41). Catalysed by 3-oxoacyl-[acyl-carrier-protein] synthase I: H9W90_12405; 3-oxoacyl-[acyl-carrier-protein] synthase II: fabF.
(6) 3-Oxohexanoyl-[acp] <=> (3R)-3-Hydroxyhexanoyl-[acyl-carrier protein]. (3R)-3-Hydroxyhexanoyl-[acyl-carrier protein] + NADP+ <=> 3-Oxohexanoyl-[acp] + NADPH + H+ (R04953, EC 1.1.1.100). Catalysed by 3-oxoacyl-[acyl-carrier protein] reductase: H9W90_01530, fabG, H9W90_08145.
(7) (3R)-3-Hydroxyhexanoyl-[acyl-carrier protein] <=> trans-Hex-2-enoyl-[acp]. (3R)-3-Hydroxyhexanoyl-[acyl-carrier protein] <=> trans-Hex-2-enoyl-[acp] + H2O (R04954, EC 4.2.1.59). Catalysed by 3-hydroxyacyl-[acyl-carrier-protein] dehydratase: H9W90_12410; UDP-3-O-[3-hydroxymyristoyl] N-acetylglucosamine deacetylase / 3-hydroxyacyl-[acyl-carrier-protein] dehydratase: H9W90_07170.
(8) trans-Hex-2-enoyl-[acp] <=> Hexanoyl-[acp]. Hexanoyl-[acp] + NAD+ <=> trans-Hex-2-enoyl-[acp] + NADH + H+ (R04955, EC 1.3.1.9). Catalysed by enoyl-[acyl-carrier protein] reductase / trans-2-enoyl-CoA reductase (NAD+): H9W90_02600; enoyl-[acyl-carrier protein] reductase II: H9W90_03375.
(9) Hexanoyl-[acp] + Malonyl-[acyl-carrier protein] => 3-Oxooctanoyl-[acp]. Hexanoyl-[acp] + Malonyl-[acyl-carrier protein] <=> 3-Oxooctanoyl-[acp] + CO2 + Acyl-carrier protein (R04957, EC 2.3.1.179, 2.3.1.41). Catalysed by 3-oxoacyl-[acyl-carrier-protein] synthase I: H9W90_12405; 3-oxoacyl-[acyl-carrier-protein] synthase II: fabF.
(10) 3-Oxooctanoyl-[acp] <=> (3R)-3-Hydroxyoctanoyl-[acyl-carrier protein]. (3R)-3-Hydroxyoctanoyl-[acyl-carrier protein] + NADP+ <=> 3-Oxooctanoyl-[acp] + NADPH + H+ (R04536, EC 1.1.1.100). Catalysed by 3-oxoacyl-[acyl-carrier protein] reductase: H9W90_01530, fabG, H9W90_08145.
(11) (3R)-3-Hydroxyoctanoyl-[acyl-carrier protein] <=> trans-Oct-2-enoyl-[acp]. (3R)-3-Hydroxyoctanoyl-[acyl-carrier protein] <=> trans-Oct-2-enoyl-[acp] + H2O (R04537, EC 4.2.1.59). Catalysed by 3-hydroxyacyl-[acyl-carrier-protein] dehydratase: H9W90_12410; UDP-3-O-[3-hydroxymyristoyl] N-acetylglucosamine deacetylase / 3-hydroxyacyl-[acyl-carrier-protein] dehydratase: H9W90_07170.
(12) trans-Oct-2-enoyl-[acp] <=> Octanoyl-[acp]. Octanoyl-[acp] + NAD+ <=> trans-Oct-2-enoyl-[acp] + NADH + H+ (R04958, EC 1.3.1.9). Catalysed by enoyl-[acyl-carrier protein] reductase / trans-2-enoyl-CoA reductase (NAD+): H9W90_02600; enoyl-[acyl-carrier protein] reductase II: H9W90_03375.
(13) Octanoyl-[acp] + Malonyl-[acyl-carrier protein] => 3-Oxodecanoyl-[acp]. Octanoyl-[acp] + Malonyl-[acyl-carrier protein] <=> 3-Oxodecanoyl-[acp] + CO2 + Acyl-carrier protein (R04960, EC 2.3.1.179, 2.3.1.41). Catalysed by 3-oxoacyl-[acyl-carrier-protein] synthase I: H9W90_12405; 3-oxoacyl-[acyl-carrier-protein] synthase II: fabF.
(14) 3-Oxodecanoyl-[acp] <=> (3R)-3-Hydroxydecanoyl-[acyl-carrier protein]. (3R)-3-Hydroxydecanoyl-[acyl-carrier protein] + NADP+ <=> 3-Oxodecanoyl-[acp] + NADPH (R04534, EC 1.1.1.100). Catalysed by 3-oxoacyl-[acyl-carrier protein] reductase: H9W90_01530, fabG, H9W90_08145.
(15) (3R)-3-Hydroxydecanoyl-[acyl-carrier protein] <=> trans-Dec-2-enoyl-[acp]. (3R)-3-Hydroxydecanoyl-[acyl-carrier protein] <=> trans-Dec-2-enoyl-[acp] + H2O (R04535, EC 4.2.1.59). Catalysed by 3-hydroxyacyl-[acyl-carrier-protein] dehydratase: H9W90_12410; UDP-3-O-[3-hydroxymyristoyl] N-acetylglucosamine deacetylase / 3-hydroxyacyl-[acyl-carrier-protein] dehydratase: H9W90_07170.
(16) trans-Dec-2-enoyl-[acp] <=> Decanoyl-[acp]. Decanoyl-[acp] + NAD+ <=> trans-Dec-2-enoyl-[acp] + NADH + H+ (R04961, EC 1.3.1.9). Catalysed by enoyl-[acyl-carrier protein] reductase / trans-2-enoyl-CoA reductase (NAD+): H9W90_02600; enoyl-[acyl-carrier protein] reductase II: H9W90_03375.
(17) Decanoyl-[acp] + Malonyl-[acyl-carrier protein] => 3-Oxododecanoyl-[acp]. Decanoyl-[acp] + Malonyl-[acyl-carrier protein] <=> 3-Oxododecanoyl-[acp] + CO2 + Acyl-carrier protein (R04963, EC 2.3.1.179, 2.3.1.41). Catalysed by 3-oxoacyl-[acyl-carrier-protein] synthase I: H9W90_12405; 3-oxoacyl-[acyl-carrier-protein] synthase II: fabF.
(18) 3-Oxododecanoyl-[acp] <=> (3R)-3-Hydroxydodecanoyl-[acyl-carrier protein]. (3R)-3-Hydroxydodecanoyl-[acyl-carrier protein] + NADP+ <=> 3-Oxododecanoyl-[acp] + NADPH + H+ (R04964, EC 1.1.1.100). Catalysed by 3-oxoacyl-[acyl-carrier protein] reductase: H9W90_01530, fabG, H9W90_08145.
(19) (3R)-3-Hydroxydodecanoyl-[acyl-carrier protein] <=> trans-Dodec-2-enoyl-[acp]. (3R)-3-Hydroxydodecanoyl-[acyl-carrier protein] <=> trans-Dodec-2-enoyl-[acp] + H2O (R04965, EC 4.2.1.59). Catalysed by 3-hydroxyacyl-[acyl-carrier-protein] dehydratase: H9W90_12410; UDP-3-O-[3-hydroxymyristoyl] N-acetylglucosamine deacetylase / 3-hydroxyacyl-[acyl-carrier-protein] dehydratase: H9W90_07170.
(20) trans-Dodec-2-enoyl-[acp] <=> Dodecanoyl-[acyl-carrier protein]. Dodecanoyl-[acyl-carrier protein] + NAD+ <=> trans-Dodec-2-enoyl-[acp] + NADH + H+ (R04724, EC 1.3.1.9). Catalysed by enoyl-[acyl-carrier protein] reductase / trans-2-enoyl-CoA reductase (NAD+): H9W90_02600; enoyl-[acyl-carrier protein] reductase II: H9W90_03375.
(21) Dodecanoyl-[acyl-carrier protein] + Malonyl-[acyl-carrier protein] => 3-Oxotetradecanoyl-[acp]. Dodecanoyl-[acyl-carrier protein] + Malonyl-[acyl-carrier protein] <=> 3-Oxotetradecanoyl-[acp] + CO2 + Acyl-carrier protein (R04726, EC 2.3.1.179, 2.3.1.41). Catalysed by 3-oxoacyl-[acyl-carrier-protein] synthase I: H9W90_12405; 3-oxoacyl-[acyl-carrier-protein] synthase II: fabF.
(22) 3-Oxotetradecanoyl-[acp] <=> (3R)-3-Hydroxytetradecanoyl-[acyl-carrier protein]. (3R)-3-Hydroxytetradecanoyl-[acyl-carrier protein] + NADP+ <=> 3-Oxotetradecanoyl-[acp] + NADPH + H+ (R04566, EC 1.1.1.100). Catalysed by 3-oxoacyl-[acyl-carrier protein] reductase: H9W90_01530, fabG, H9W90_08145.
(23) (3R)-3-Hydroxytetradecanoyl-[acyl-carrier protein] <=> trans-Tetradec-2-enoyl-[acp]. (3R)-3-Hydroxytetradecanoyl-[acyl-carrier protein] <=> trans-Tetradec-2-enoyl-[acp] + H2O (R04568, EC 4.2.1.59). Catalysed by 3-hydroxyacyl-[acyl-carrier-protein] dehydratase: H9W90_12410; UDP-3-O-[3-hydroxymyristoyl] N-acetylglucosamine deacetylase / 3-hydroxyacyl-[acyl-carrier-protein] dehydratase: H9W90_07170.
(24) trans-Tetradec-2-enoyl-[acp] <=> Tetradecanoyl-[acp]. Tetradecanoyl-[acp] + NAD+ <=> trans-Tetradec-2-enoyl-[acp] + NADH + H+ (R04966, EC 1.3.1.9). Catalysed by enoyl-[acyl-carrier protein] reductase / trans-2-enoyl-CoA reductase (NAD+): H9W90_02600; enoyl-[acyl-carrier protein] reductase II: H9W90_03375.
(25) Tetradecanoyl-[acp] + Malonyl-[acyl-carrier protein] => 3-Oxohexadecanoyl-[acp]. Tetradecanoyl-[acp] + Malonyl-[acyl-carrier protein] <=> 3-Oxohexadecanoyl-[acp] + CO2 + Acyl-carrier protein (R04968, EC 2.3.1.179, 2.3.1.41). Catalysed by 3-oxoacyl-[acyl-carrier-protein] synthase I: H9W90_12405; 3-oxoacyl-[acyl-carrier-protein] synthase II: fabF.
(26) 3-Oxohexadecanoyl-[acp] <=> (3R)-3-Hydroxypalmitoyl-[acyl-carrier protein]. (3R)-3-Hydroxypalmitoyl-[acyl-carrier protein] + NADP+ <=> 3-Oxohexadecanoyl-[acp] + NADPH + H+ (R04543, EC 1.1.1.100). Catalysed by 3-oxoacyl-[acyl-carrier protein] reductase: H9W90_01530, fabG, H9W90_08145.
(27) (3R)-3-Hydroxypalmitoyl-[acyl-carrier protein] <=> trans-Hexadec-2-enoyl-[acp]. (3R)-3-Hydroxypalmitoyl-[acyl-carrier protein] <=> trans-Hexadec-2-enoyl-[acp] + H2O (R04544, EC 4.2.1.59). Catalysed by 3-hydroxyacyl-[acyl-carrier-protein] dehydratase: H9W90_12410; UDP-3-O-[3-hydroxymyristoyl] N-acetylglucosamine deacetylase / 3-hydroxyacyl-[acyl-carrier-protein] dehydratase: H9W90_07170.
(28) trans-Hexadec-2-enoyl-[acp] <=> Hexadecanoyl-[acp]. Hexadecanoyl-[acp] + NAD+ <=> trans-Hexadec-2-enoyl-[acp] + NADH + H+ (R04969, EC 1.3.1.9). Catalysed by enoyl-[acyl-carrier protein] reductase / trans-2-enoyl-CoA reductase (NAD+): H9W90_02600; enoyl-[acyl-carrier protein] reductase II: H9W90_03375.

[Fatty acid biosynthesis, initiation (module M00082, complete in this genome)]
(1) Acetyl-CoA <=> Malonyl-CoA. ATP + Acetyl-CoA + HCO3- <=> ADP + Orthophosphate + Malonyl-CoA (R00742, EC 6.4.1.2). Catalysed by acetyl-CoA carboxylase, biotin carboxylase subunit: accC (H9W90_14065); acetyl-CoA carboxylase carboxyl transferase subunit alpha: H9W90_02295; acetyl-CoA carboxylase carboxyl transferase subunit beta: accD (H9W90_11190); acetyl-CoA carboxylase biotin carboxyl carrier protein: accB (H9W90_14060).
(2) Malonyl-CoA => Malonyl-[acyl-carrier protein]. Malonyl-CoA + Acyl-carrier protein <=> CoA + Malonyl-[acyl-carrier protein] (R01626, EC 2.3.1.39). Catalysed by [acyl-carrier-protein] S-malonyltransferase: fabD (H9W90_09345).
(3) From the substrate of step 1: Acetyl-CoA => Acetyl-[acyl-carrier protein]. Reaction R01624.
(4) Acetyl-[acyl-carrier protein] + Malonyl-[acyl-carrier protein] => Acetoacetyl-[acp]. Reaction R04355 (H9W90_12405, fabF), as in step 1 of module M00083.
Alternative to steps 3-4: Acetyl-CoA + Malonyl-[acyl-carrier protein] => Acetoacetyl-[acp]. Acetyl-CoA + Malonyl-[acyl-carrier protein] <=> Acetoacetyl-[acp] + CoA + CO2 (R10707, EC 2.3.1.180). Catalysed by 3-oxoacyl-[acyl-carrier-protein] synthase III: H9W90_01355, H9W90_07815, H9W90_14055.

[Further reactions]
Hexadecanoic acid => Palmitoyl-CoA. ATP + Hexadecanoic acid + CoA <=> AMP + Palmitoyl-CoA + Diphosphate (R01280, EC 6.2.1.3). Catalysed by long-chain-fatty-acid---CoA ligase: H9W90_05510, H9W90_05515.
Acyl-[acyl-carrier protein] + Malonyl-[acyl-carrier protein] => 3-Oxoacyl-[acyl-carrier protein]. Acyl-[acyl-carrier protein] + Malonyl-[acyl-carrier protein] <=> 3-Oxoacyl-[acyl-carrier protein] + CO2 + Acyl-carrier protein (R02768, EC 2.3.1.179, 2.3.1.41). Catalysed by 3-oxoacyl-[acyl-carrier-protein] synthase I: H9W90_12405; 3-oxoacyl-[acyl-carrier-protein] synthase II: fabF.
3-Oxoacyl-[acyl-carrier protein] <=> (3R)-3-Hydroxyacyl-[acyl-carrier protein]. (3R)-3-Hydroxyacyl-[acyl-carrier protein] + NADP+ <=> 3-Oxoacyl-[acyl-carrier protein] + NADPH + H+ (R02767, EC 1.1.1.100). Catalysed by 3-oxoacyl-[acyl-carrier protein] reductase: H9W90_01530, fabG, H9W90_08145.
(3R)-3-Hydroxyacyl-[acyl-carrier protein] <=> trans-2,3-Dehydroacyl-[acyl-carrier protein]. (3R)-3-Hydroxyacyl-[acyl-carrier protein] <=> trans-2,3-Dehydroacyl-[acyl-carrier protein] + H2O (R10208, EC 4.2.1.59). Catalysed by 3-hydroxyacyl-[acyl-carrier-protein] dehydratase: H9W90_12410; UDP-3-O-[3-hydroxymyristoyl] N-acetylglucosamine deacetylase / 3-hydroxyacyl-[acyl-carrier-protein] dehydratase: H9W90_07170.
trans-2,3-Dehydroacyl-[acyl-carrier protein] <=> Acyl-[acyl-carrier protein]. Acyl-[acyl-carrier protein] + NAD+ <=> trans-2,3-Dehydroacyl-[acyl-carrier protein] + NADH + H+ (R01403, EC 1.3.1.9). Catalysed by enoyl-[acyl-carrier protein] reductase / trans-2-enoyl-CoA reductase (NAD+): H9W90_02600; enoyl-[acyl-carrier protein] reductase II: H9W90_03375.
Hexadecanoyl-[acp] + Malonyl-[acyl-carrier protein] => 3-Oxostearoyl-[acp]. Hexadecanoyl-[acp] + Malonyl-[acyl-carrier protein] <=> 3-Oxostearoyl-[acp] + Acyl-carrier protein + CO2 (R07762, EC 2.3.1.179, 2.3.1.41). Catalysed by 3-oxoacyl-[acyl-carrier-protein] synthase I: H9W90_12405; 3-oxoacyl-[acyl-carrier-protein] synthase II: fabF.
3-Oxostearoyl-[acp] <=> (3R)-3-Hydroxyoctadecanoyl-[acyl-carrier protein]. 3-Oxostearoyl-[acp] + NADPH + H+ <=> (3R)-3-Hydroxyoctadecanoyl-[acyl-carrier protein] + NADP+ (R07763, EC 1.1.1.100). Catalysed by 3-oxoacyl-[acyl-carrier protein] reductase: H9W90_01530, fabG, H9W90_08145.
(3R)-3-Hydroxyoctadecanoyl-[acyl-carrier protein] <=> (2E)-Octadecenoyl-[acp]. (3R)-3-Hydroxyoctadecanoyl-[acyl-carrier protein] <=> (2E)-Octadecenoyl-[acp] + H2O (R07764, EC 2.3.1.-, 4.2.1.-). Catalysed by 3-hydroxyacyl-[acyl-carrier-protein] dehydratase: H9W90_12410.
(2E)-Octadecenoyl-[acp] <=> Octadecanoyl-[acyl-carrier protein]. (2E)-Octadecenoyl-[acp] + NADH + H+ <=> Octadecanoyl-[acyl-carrier protein] + NAD+ (R07765, EC 1.3.1.9). Catalysed by enoyl-[acyl-carrier protein] reductase II: H9W90_03375.
Octadecanoyl-[acyl-carrier protein] => Oleoyl-[acyl-carrier protein]. Octadecanoyl-[acyl-carrier protein] + 2 Reduced ferredoxin + Oxygen + 2 H+ <=> Oleoyl-[acyl-carrier protein] + 2 Oxidized ferredoxin + 2 H2O (R03370, EC 1.14.19.2). Catalysed by acyl-[acyl-carrier protein] desaturase: H9W90_11725.
Hexadecanoyl-[acp] => Hexadecenoyl-[acyl-carrier protein]. Hexadecanoyl-[acp] + 2 Reduced ferredoxin + Oxygen + 2 H+ <=> Hexadecenoyl-[acyl-carrier protein] + 2 Oxidized ferredoxin + 2 H2O (R08161, EC 1.14.19.2). Catalysed by acyl-[acyl-carrier protein] desaturase: H9W90_11725.
Long-chain fatty acid => Long-chain acyl-CoA. ATP + Long-chain fatty acid + CoA <=> AMP + Diphosphate + Long-chain acyl-CoA (R00390, EC 6.2.1.3). Catalysed by long-chain-fatty-acid---CoA ligase: H9W90_05510, H9W90_05515.

[Modules complete in this genome]
beta-Oxidation, acyl-CoA synthesis (M00086)
Fatty acid biosynthesis, initiation (M00082)
Fatty acid biosynthesis, elongation (M00083)
